Path2Models BMID000000142399: Pentose phosphate pathway
Organism: Azospirillum brasilense Sp245
19 reactions and 19 genes.
The model assigns no subsystems; reactions are grouped by the KEGG pathway of their KEGG reaction, so a group may be only a fragment of its pathway. Arrows are two-way because the pipeline did not curate directions.

- D-fructofuranose 1,6-bisphosphate(4-) ⇌ D-glyceraldehyde 3-phosphate + glycerone phosphate in the intracellular. D-fructose-1,6-bisphosphate D-glyceraldehyde-3-phosphate-lyase (glycerone-phosphate-forming) (EC 4.1.2.13), encoded by AZOBR_150016 or AZOBR_p440083.
- pyruvate + D-glyceraldehyde 3-phosphate ⇌ 2-dehydro-3-deoxy-6-phosphonato-D-gluconate(3-) in the intracellular. 2-dehydro-3-deoxy-D-gluconate-6-phosphate D-glyceraldehyde-3-phosphate-lyase (EC 4.1.2.-, 4.1.2.14), encoded by AZOBR_p410049.
- H(+) + 2-dehydro-3-deoxy-6-phosphonato-D-gluconate(3-) + ADP ⇌ ATP + 2-dehydro-3-deoxy-D-gluconate in the intracellular. ATP:2-dehydro-3-deoxy-D-gluconate 6-phosphotransferase (EC 2.7.1.45), encoded by AZOBR_p410051.
- H2O + 2-dehydro-3-deoxy-6-phosphonato-D-gluconate(3-) ⇌ 6-phosphonatooxy-D-gluconate in the intracellular. 6-Phospho-D-gluconate hydro-lyase(2-dehydro-3-deoxy-6-phospho-D-gluconate-forming) (EC 4.2.1.12), encoded by AZOBR_p130029.
- CO(2) + D-ribulose 5-phosphate(2-) + NADPH ⇌ 6-phosphonatooxy-D-gluconate + NADP(+) in the intracellular. 6-phospho-D-gluconate:NADP+ 2-oxidoreductase (decarboxylating) (EC 1.1.1.-, 1.1.1.44), encoded by AZOBR_p130032.
- H(+) + 6-phosphonatooxy-D-gluconate + ADP ⇌ ATP + D-gluconate in the intracellular. ATP:D-Gluconate 6-phosphotransferase (EC 2.7.1.12), encoded by AZOBR_p130030.
- D-glyceraldehyde 3-phosphate + acetaldehyde ⇌ 2-deoxy-D-ribofuranose 5-phosphate(2-) in the intracellular. 2-deoxy-D-ribose-5-phosphate acetaldehyde-lyase (D-glyceraldehyde-3-phosphate-forming) (EC 4.1.2.4), encoded by AZOBR_100130.
- sedoheptulose 7-phosphate(2-) + D-glyceraldehyde 3-phosphate ⇌ D-xylulose 5-phosphate(2-) + D-ribose 5-phosphate in the intracellular. Sedoheptulose-7-phosphate:D-glyceraldehyde-3-phosphate glycolaldehyde transferase (EC 2.2.1.1), encoded by AZOBR_140002 or AZOBR_p310085.
- H(+) + AMP + 5-phosphoribosyl diphosphate ⇌ ATP + D-ribose 5-phosphate in the intracellular. ATP:D-ribose-5-phosphate diphosphotransferase (EC 2.7.6.1), encoded by AZOBR_100207 or AZOBR_p440152.
- D-ribulose 5-phosphate(2-) ⇌ D-ribose 5-phosphate in the intracellular. D-ribose-5-phosphate aldose-ketose-isomerase (EC 5.3.1.20, 5.3.1.6), encoded by AZOBR_140238.
- alpha-D-ribose 1-phosphate(2-) ⇌ D-ribose 5-phosphate in the intracellular. D-Ribose 1,5-phosphomutase (EC 5.4.2.2, 5.4.2.7), encoded by AZOBR_30019.
- D-xylulose 5-phosphate(2-) ⇌ D-ribulose 5-phosphate(2-) in the intracellular. D-Ribulose-5-phosphate 3-epimerase (EC 5.1.3.1), encoded by AZOBR_100154.
- D-xylulose 5-phosphate(2-) + D-erythrose 4-phosphate(2-) ⇌ D-glyceraldehyde 3-phosphate + beta-D-fructofuranose 6-phosphate(2-) in the intracellular. D-Fructose 6-phosphate:D-glyceraldehyde-3-phosphate glycolaldehyde transferase (EC 2.2.1.1), encoded by AZOBR_140002 or AZOBR_p310085.
- D-erythrose 4-phosphate(2-) + beta-D-fructofuranose 6-phosphate(2-) ⇌ sedoheptulose 7-phosphate(2-) + D-glyceraldehyde 3-phosphate in the intracellular. sedoheptulose-7-phosphate:D-glyceraldehyde-3-phosphate glyceronetransferase (EC 2.2.1.2), encoded by AZOBR_40299.
- H(+) + D-fructofuranose 1,6-bisphosphate(4-) + ADP ⇌ ATP + beta-D-fructofuranose 6-phosphate(2-) in the intracellular. ATP:D-fructose-6-phosphate 1-phosphotransferase (EC 2.7.1.11), encoded by AZOBR_100017 or AZOBR_100390.
- H2O + D-fructofuranose 1,6-bisphosphate(4-) ⇌ beta-D-fructofuranose 6-phosphate(2-) + phosphate in the intracellular. D-Fructose-1,6-bisphosphate 1-phosphohydrolase (EC 3.1.3.11), encoded by AZOBR_100390 or AZOBR_100017.
- beta-D-fructofuranose 6-phosphate(2-) ⇌ alpha-D-glucose 6-phosphate(2-) in the intracellular. alpha-D-Glucose 6-phosphate ketol-isomerase (EC 5.3.1.9), encoded by AZOBR_70008.
- alpha-D-glucose 6-phosphate(2-) ⇌ beta-D-glucose 6-phosphate(2-) in the intracellular. alpha-D-Glucose 6-phosphate ketol-isomerase (EC 5.1.3.15, 5.3.1.9), encoded by AZOBR_70008.
- H(+) + AMP + D-fructofuranose 1,6-bisphosphate(4-) ⇌ ADP + beta-D-fructofuranose 6-phosphate(2-) in the intracellular. ADP:D-fructose-6-phosphate 1-phosphotransferase (EC 2.7.1.146), encoded by AZOBR_100017 or AZOBR_100390.